Inositol phosphate metabolism - Leuconostoc gasicomitatum
KEGG pathway lgs00562
Organism: Leuconostoc gasicomitatum (Prokaryotes > Bacteria > Bacilli > Leuconostoc)
The steps and any description are KEGG's general ones. This genome's genes are matched to them by orthology.
Class: Metabolism > Carbohydrate metabolism

## Reactions
- 1D-myo-Inositol 3-phosphate => myo-Inositol. 1D-myo-Inositol 3-phosphate + H2O <=> myo-Inositol + Orthophosphate (R01187, EC 3.1.3.25). Catalysed by myo-inositol-1(or 4)-monophosphatase: suhB (LEGAS_0811).
- Inositol 1-phosphate => myo-Inositol. Inositol 1-phosphate + H2O <=> myo-Inositol + Orthophosphate (R01185, EC 3.1.3.25). Catalysed by myo-inositol-1(or 4)-monophosphatase: suhB.
- Glycerone phosphate => D-Glyceraldehyde 3-phosphate. D-Glyceraldehyde 3-phosphate <=> Glycerone phosphate (R01015, EC 5.3.1.1). Catalysed by triosephosphate isomerase (TIM): tpiA2 (LEGAS_0460), tpiA1 (LEGAS_1679).
- myo-Inositol 4-phosphate => myo-Inositol. myo-Inositol 4-phosphate + H2O <=> myo-Inositol + Orthophosphate (R01186, EC 3.1.3.25). Catalysed by myo-inositol-1(or 4)-monophosphatase: suhB.
